# Phytohormone action > ethylene > biosynthesis > substrate adaptor of regulatory CUL3-BTB ubiquitin ligase (ETO)

Organism: Spirodela polyrhiza
Source: MapMan bin assignment (MapMan store resource 545)

Genes assigned to this bin (4):
- spipo22g0030600
- spipo24g0023800
- spipo2g0017700
- spipo23g0039400

Identifier: 11.5.1.3
Parent bin: Phytohormone action > ethylene > biosynthesis
